Pbr016134.1 targets
Pyrus bretschneideri, PlantRegMap

Method: promoter scan with the factor's binding motif, no further support

Genes with the motif in their promoter (1434):
Pbr000012.1, Pbr000017.1, Pbr000025.1, Pbr000050.1, Pbr000051.1, Pbr000075.1, Pbr000126.1, Pbr000134.1, Pbr000167.1, Pbr000168.1, Pbr000182.1, Pbr000185.1, Pbr000227.1, Pbr000245.1, Pbr000308.1, Pbr000314.1, Pbr000327.1, Pbr000341.1, Pbr000385.1, Pbr000397.1, Pbr000420.1, Pbr000451.1, Pbr000523.1, Pbr000531.1, Pbr000536.1,
Pbr000575.1, Pbr000581.1, Pbr000658.1, Pbr000698.1, Pbr000728.1, Pbr000823.1, Pbr000866.1, Pbr000989.1, Pbr001031.1, Pbr001074.1, Pbr001079.1, Pbr001102.1, Pbr001246.1, Pbr001315.1, Pbr001323.1, Pbr001369.1, Pbr001406.1, Pbr001410.1, Pbr001430.1, Pbr001444.1, Pbr001456.2, Pbr001549.1, Pbr001634.1, Pbr001645.1, Pbr001649.1,
Pbr001675.1, Pbr001722.1, Pbr001739.1, Pbr001746.1, Pbr001752.1, Pbr001833.1, Pbr001848.1, Pbr001867.1, Pbr001984.1, Pbr002022.1, Pbr002052.1, Pbr002090.1, Pbr002152.1, Pbr002186.1, Pbr002190.1, Pbr002284.1, Pbr002339.1, Pbr002357.1, Pbr002398.1, Pbr002428.1, Pbr002496.1, Pbr002511.1, Pbr002577.1, Pbr002611.1, Pbr002650.1,
Pbr002657.1, Pbr002733.1, Pbr002740.1, Pbr002747.1, Pbr002771.1, Pbr002835.1, Pbr002857.1, Pbr002888.1, Pbr002910.1, Pbr002953.1, Pbr002994.1, Pbr003072.1, Pbr003094.1, Pbr003097.1, Pbr003103.1, Pbr003130.1, Pbr003158.1, Pbr003184.1, Pbr003196.1, Pbr003197.1, Pbr003245.1, Pbr003301.1, Pbr003317.1, Pbr003324.1, Pbr003343.1,
Pbr003389.1, Pbr003402.1, Pbr003446.1, Pbr003452.1, Pbr003478.1, Pbr003539.1, Pbr003575.1, Pbr003588.1, Pbr003605.1, Pbr003643.1, Pbr003644.1, Pbr003673.1, Pbr003674.1, Pbr003705.1, Pbr003758.1, Pbr003782.1, Pbr003787.1, Pbr003813.1, Pbr003852.1, Pbr003875.1, Pbr003934.1, Pbr003946.1, Pbr003947.1, Pbr003995.1, Pbr004075.1,
Pbr004081.1, Pbr004272.1, Pbr004318.1, Pbr004358.1, Pbr004403.1, Pbr004470.1, Pbr004480.1, Pbr004495.1, Pbr004509.1, Pbr004666.1, Pbr004739.1, Pbr004752.1, Pbr004788.1, Pbr004825.1, Pbr004835.1, Pbr004869.1, Pbr004893.1, Pbr004914.1, Pbr004932.1, Pbr004942.1, Pbr004945.1, Pbr005017.1, Pbr005022.1, Pbr005052.1, Pbr005127.1,
Pbr005130.1, Pbr005177.1, Pbr005283.1, Pbr005350.1, Pbr005400.1, Pbr005487.1, Pbr005499.1, Pbr005561.1, Pbr005597.1, Pbr005675.1, Pbr005679.1, Pbr005728.1, Pbr005731.1, Pbr005758.2, Pbr005760.1, Pbr005809.1, Pbr005821.1, Pbr005853.1, Pbr005879.1, Pbr005909.1, Pbr005914.1, Pbr005918.1, Pbr005932.1, Pbr005974.1, Pbr005976.1,
Pbr005992.1, Pbr006013.1, Pbr006028.1, Pbr006175.1, Pbr006183.1, Pbr006191.1, Pbr006206.1, Pbr006239.1, Pbr006308.1, Pbr006382.1, Pbr006385.1, Pbr006414.1, Pbr006441.1, Pbr006489.1, Pbr006520.1, Pbr006568.1, Pbr006579.1, Pbr006630.1, Pbr006638.1, Pbr006720.1, Pbr006758.1, Pbr006765.1, Pbr006783.1, Pbr006813.1, Pbr006876.1,
Pbr006918.1, Pbr006943.1, Pbr007006.1, Pbr007063.1, Pbr007074.1, Pbr007132.1, Pbr007195.1, Pbr007197.1, Pbr007215.1, Pbr007227.1, Pbr007272.1, Pbr007273.2, Pbr007304.1, Pbr007315.1, Pbr007336.1, Pbr007338.1, Pbr007356.1, Pbr007365.1, Pbr007373.1, Pbr007395.1, Pbr007398.1, Pbr007443.1, Pbr007472.1, Pbr007474.1, Pbr007488.1,
Pbr007554.1, Pbr007581.1, Pbr007667.1, Pbr007692.1, Pbr007698.1, Pbr007700.2, Pbr007713.1, Pbr007743.1, Pbr007745.1, Pbr007747.1, Pbr007758.1, Pbr007766.1, Pbr007787.1, Pbr007789.1, Pbr007800.1, Pbr007840.1, Pbr007903.1, Pbr007970.1, Pbr007999.1, Pbr008017.1, Pbr008022.1, Pbr008026.1, Pbr008181.1, Pbr008216.1, Pbr008258.1,
Pbr008296.1, Pbr008305.1, Pbr008310.1, Pbr008326.1, Pbr008327.1, Pbr008331.1, Pbr008346.1, Pbr008347.1, Pbr008369.1, Pbr008411.1, Pbr008415.1, Pbr008549.1, Pbr008662.1, Pbr008754.1, Pbr008762.1, Pbr008804.1, Pbr008839.1, Pbr008846.1, Pbr008855.1, Pbr008881.1, Pbr008894.1, Pbr009031.1, Pbr009048.1, Pbr009055.1, Pbr009061.1,
Pbr009090.1, Pbr009096.1, Pbr009158.1, Pbr009226.1, Pbr009234.1, Pbr009245.1, Pbr009254.1, Pbr009262.1, Pbr009310.1, Pbr009361.1, Pbr009372.1, Pbr009431.1, Pbr009462.1, Pbr009472.1, Pbr009527.1, Pbr009560.1, Pbr009744.1, Pbr009832.1, Pbr009906.1, Pbr009913.1, Pbr009940.1, Pbr010045.1, Pbr010058.1, Pbr010148.1, Pbr010154.1,
Pbr010157.1, Pbr010169.1, Pbr010177.1, Pbr010277.1, Pbr010332.1, Pbr010341.1, Pbr010362.1, Pbr010370.1, Pbr010426.1, Pbr010506.1, Pbr010510.1, Pbr010515.1, Pbr010534.1, Pbr010543.1, Pbr010621.1, Pbr010645.1, Pbr010650.3, Pbr010702.1, Pbr010707.1, Pbr010713.1, Pbr010786.1, Pbr010794.1, Pbr010814.1, Pbr010838.1, Pbr010850.1,
Pbr010897.1, Pbr010905.1, Pbr010971.1, Pbr010997.1, Pbr011000.1, Pbr011056.1, Pbr011058.1, Pbr011083.1, Pbr011100.1, Pbr011133.1, Pbr011135.1, Pbr011138.1, Pbr011145.1, Pbr011153.1, Pbr011214.1, Pbr011216.1, Pbr011218.1, Pbr011265.1, Pbr011290.1, Pbr011299.1, Pbr011328.1, Pbr011335.1, Pbr011340.1, Pbr011348.1, Pbr011367.1,
Pbr011368.1, Pbr011375.1, Pbr011441.1, Pbr011469.1, Pbr011471.1, Pbr011565.1, Pbr011585.2, Pbr011668.1, Pbr011674.1, Pbr011699.1, Pbr011731.1, Pbr011754.1, Pbr011757.1, Pbr011761.1, Pbr011798.1, Pbr011859.1, Pbr011870.1, Pbr011890.1, Pbr011914.1, Pbr011971.1, Pbr011974.1, Pbr011995.1, Pbr012013.1, Pbr012014.1, Pbr012031.1,
Pbr012103.1, Pbr012139.1, Pbr012155.1, Pbr012158.1, Pbr012202.1, Pbr012203.1, Pbr012253.1, Pbr012254.1, Pbr012255.1, Pbr012348.1, Pbr012378.1, Pbr012379.1, Pbr012417.1, Pbr012421.1, Pbr012454.1, Pbr012461.1, Pbr012493.1, Pbr012527.1, Pbr012539.1, Pbr012565.1, Pbr012566.1, Pbr012567.1, Pbr012621.1, Pbr012622.1, Pbr012630.1,
Pbr012672.1, Pbr012732.1, Pbr012738.1, Pbr012750.1, Pbr012756.1, Pbr012783.1, Pbr012790.1, Pbr012915.1, Pbr012942.1, Pbr013031.1, Pbr013050.1, Pbr013063.1, Pbr013072.1, Pbr013079.1, Pbr013186.1, Pbr013193.1, Pbr013213.1, Pbr013250.1, Pbr013285.1, Pbr013294.1, Pbr013297.1, Pbr013312.1, Pbr013350.1, Pbr013401.1, Pbr013487.1,
Pbr013523.1, Pbr013532.1, Pbr013533.1, Pbr013586.1, Pbr013651.1, Pbr013681.1, Pbr013766.1, Pbr013789.1, Pbr013870.1, Pbr013918.1, Pbr013955.1, Pbr013962.1, Pbr013992.1, Pbr014061.1, Pbr014081.2, Pbr014091.1, Pbr014097.1, Pbr014126.2, Pbr014147.1, Pbr014157.1, Pbr014179.1, Pbr014236.1, Pbr014241.1, Pbr014267.2, Pbr014268.1,
Pbr014345.1, Pbr014356.1, Pbr014371.1, Pbr014372.1, Pbr014396.1, Pbr014409.1, Pbr014470.1, Pbr014578.1, Pbr014620.1, Pbr014646.1, Pbr014669.1, Pbr014696.1, Pbr014727.1, Pbr014730.1, Pbr014751.1, Pbr014757.2, Pbr014801.1, Pbr014808.1, Pbr014832.1, Pbr014893.1, Pbr014900.1, Pbr014939.1, Pbr014979.1, Pbr015035.1, Pbr015049.1,
Pbr015059.1, Pbr015062.1, Pbr015084.1, Pbr015103.1, Pbr015113.1, Pbr015136.1, Pbr015157.1, Pbr015168.1, Pbr015225.1, Pbr015228.1, Pbr015237.1, Pbr015276.1, Pbr015297.1, Pbr015298.1, Pbr015309.1, Pbr015349.1, Pbr015383.1, Pbr015390.1, Pbr015424.1, Pbr015480.2, Pbr015528.1, Pbr015569.1, Pbr015637.2, Pbr015649.1, Pbr015691.1,
Pbr015703.1, Pbr015706.1, Pbr015718.1, Pbr015744.1, Pbr015746.1, Pbr015763.1, Pbr015768.1, Pbr015782.1, Pbr015791.1, Pbr015819.1, Pbr015891.1, Pbr015914.1, Pbr015957.1, Pbr015987.1, Pbr015988.1, Pbr016002.1, Pbr016044.1, Pbr016047.1, Pbr016068.1, Pbr016089.1, Pbr016108.1, Pbr016113.1, Pbr016120.1, Pbr016129.1, Pbr016132.1,
Pbr016134.1, Pbr016142.1, Pbr016168.1, Pbr016194.1, Pbr016290.2, Pbr016347.1, Pbr016358.2, Pbr016412.1, Pbr016414.1, Pbr016418.1, Pbr016431.1, Pbr016438.1, Pbr016479.1, Pbr016489.1, Pbr016491.1, Pbr016503.1, Pbr016528.1, Pbr016537.1, Pbr016568.1, Pbr016575.1, Pbr016618.1, Pbr016629.1, Pbr016637.1, Pbr016819.1, Pbr016827.1,
Pbr016834.1, Pbr016851.1, Pbr016872.1, Pbr016874.1, Pbr016896.1, Pbr016935.1, Pbr016970.1, Pbr016981.1, Pbr017104.1, Pbr017142.1, Pbr017195.1, Pbr017198.1, Pbr017208.1, Pbr017212.1, Pbr017213.1, Pbr017231.1, Pbr017241.1, Pbr017326.1, Pbr017331.1, Pbr017341.1, Pbr017356.1, Pbr017366.1, Pbr017373.1, Pbr017408.1, Pbr017512.1,
Pbr017581.1, Pbr017584.1, Pbr017596.1, Pbr017603.1, Pbr017606.1, Pbr017619.1, Pbr017621.1, Pbr017622.1, Pbr017643.1, Pbr017659.1, Pbr017688.1, Pbr017725.1, Pbr017760.1, Pbr017879.1, Pbr017901.1, Pbr017950.1, Pbr017978.1, Pbr017981.1, Pbr018017.1, Pbr018036.1, Pbr018103.1, Pbr018129.1, Pbr018190.1, Pbr018194.1, Pbr018243.2,
Pbr018280.1, Pbr018358.1, Pbr018371.1, Pbr018375.1, Pbr018393.1, Pbr018440.1, Pbr018552.1, Pbr018582.1, Pbr018604.1, Pbr018617.1, Pbr018635.1, Pbr018684.1, Pbr018716.1, Pbr018718.1, Pbr018743.1, Pbr018750.1, Pbr018779.1, Pbr018812.1, Pbr018823.1, Pbr018918.1, Pbr019079.1, Pbr019108.1, Pbr019141.1, Pbr019150.1, Pbr019233.1,
Pbr019251.1, Pbr019289.1, Pbr019375.1, Pbr019406.1, Pbr019490.2, Pbr019493.1, Pbr019511.3, Pbr019528.1, Pbr019659.1, Pbr019684.1, Pbr019696.1, Pbr019712.2, Pbr019714.1, Pbr019728.1, Pbr019746.1, Pbr019763.1, Pbr019805.1, Pbr019823.1, Pbr019846.1, Pbr019866.2, Pbr019868.1, Pbr019960.1, Pbr019966.1, Pbr019976.1, Pbr019977.1,
Pbr020023.1, Pbr020050.1, Pbr020059.1, Pbr020115.1, Pbr020127.1, Pbr020130.1, Pbr020144.1, Pbr020161.1, Pbr020182.1, Pbr020275.1, Pbr020320.2, Pbr020363.1, Pbr020499.1, Pbr020535.1, Pbr020557.1, Pbr020584.3, Pbr020602.1, Pbr020617.1, Pbr020655.1, Pbr020693.1, Pbr020704.1, Pbr020712.1, Pbr020713.1, Pbr020751.1, Pbr020755.1,
Pbr020851.1, Pbr020855.1, Pbr020900.1, Pbr020927.1, Pbr020945.1, Pbr020951.1, Pbr020965.1, Pbr021028.1, Pbr021029.1, Pbr021034.1, Pbr021066.1, Pbr021067.1, Pbr021101.1, Pbr021118.1, Pbr021254.1, Pbr021264.1, Pbr021372.1, Pbr021460.1, Pbr021469.1, Pbr021476.3, Pbr021628.2, Pbr021738.1, Pbr021752.1, Pbr021848.1, Pbr021852.1,
Pbr021880.1, Pbr021891.1, Pbr021907.1, Pbr021911.1, Pbr021913.1, Pbr021940.1, Pbr021952.1, Pbr021980.1, Pbr021993.1, Pbr021999.1, Pbr022004.1, Pbr022019.1, Pbr022085.1, Pbr022140.1, Pbr022143.1, Pbr022158.1, Pbr022165.1, Pbr022178.1, Pbr022202.1, Pbr022214.1, Pbr022275.1, Pbr022343.1, Pbr022355.2, Pbr022361.1, Pbr022384.1,
Pbr022407.1, Pbr022408.1, Pbr022429.1, Pbr022431.1, Pbr022436.1, Pbr022445.1, Pbr022486.1, Pbr022542.1, Pbr022568.1, Pbr022589.1, Pbr022598.1, Pbr022622.1, Pbr022685.1, Pbr022703.1, Pbr022704.1, Pbr022720.1, Pbr022725.1, Pbr022754.1, Pbr022795.1, Pbr022822.1, Pbr022827.1, Pbr022865.1, Pbr022879.1, Pbr022882.1, Pbr022883.1,
Pbr022884.1, Pbr022887.1, Pbr022914.1, Pbr022928.1, Pbr023082.1, Pbr023122.1, Pbr023131.1, Pbr023132.1, Pbr023168.1, Pbr023179.1, Pbr023181.1, Pbr023187.1, Pbr023208.1, Pbr023215.1, Pbr023253.1, Pbr023254.1, Pbr023324.1, Pbr023331.1, Pbr023335.1, Pbr023337.1, Pbr023344.1, Pbr023428.1, Pbr023463.1, Pbr023504.1, Pbr023639.1,
Pbr023654.1, Pbr023758.1, Pbr023780.2, Pbr023798.1, Pbr023799.1, Pbr023841.1, Pbr023908.1, Pbr023943.1, Pbr024013.2, Pbr024070.1, Pbr024074.1, Pbr024142.1, Pbr024150.1, Pbr024153.1, Pbr024154.1, Pbr024219.1, Pbr024310.1, Pbr024371.1, Pbr024387.1, Pbr024467.1, Pbr024562.1, Pbr024563.1, Pbr024580.2, Pbr024600.1, Pbr024698.1,
Pbr024700.1, Pbr024704.1, Pbr024723.3, Pbr024725.2, Pbr024794.1, Pbr024858.1, Pbr024859.1, Pbr024917.1, Pbr024946.1, Pbr024961.1, Pbr024995.1, Pbr024997.1, Pbr025013.1, Pbr025026.1, Pbr025041.1, Pbr025050.1, Pbr025176.1, Pbr025192.1, Pbr025195.1, Pbr025199.1, Pbr025216.1, Pbr025239.1, Pbr025260.1, Pbr025310.1, Pbr025410.1,
Pbr025417.1, Pbr025444.1, Pbr025465.1, Pbr025486.1, Pbr025535.1, Pbr025550.1, Pbr025603.1, Pbr025655.1, Pbr025669.1, Pbr025694.1, Pbr025695.1, Pbr025805.1, Pbr025809.1, Pbr025822.1, Pbr025833.1, Pbr025846.1, Pbr025858.1, Pbr025953.1, Pbr025956.1, Pbr026047.1, Pbr026063.1, Pbr026070.1, Pbr026123.1, Pbr026127.1, Pbr026131.1,
Pbr026167.2, Pbr026197.1, Pbr026271.1, Pbr026312.1, Pbr026374.1, Pbr026406.1, Pbr026435.1, Pbr026497.1, Pbr026534.1, Pbr026562.3, Pbr026577.2, Pbr026578.1, Pbr026581.1, Pbr026583.1, Pbr026627.1, Pbr026636.1, Pbr026663.1, Pbr026670.1, Pbr026678.1, Pbr026705.1, Pbr026719.1, Pbr026725.1, Pbr026727.1, Pbr026741.1, Pbr026769.1,
Pbr026789.1, Pbr026914.1, Pbr026947.1, Pbr026953.1, Pbr026976.1, Pbr026988.1, Pbr027170.2, Pbr027243.1, Pbr027274.1, Pbr027289.1, Pbr027292.1, Pbr027326.1, Pbr027330.1, Pbr027340.2, Pbr027366.1, Pbr027391.1, Pbr027396.1, Pbr027404.1, Pbr027623.1, Pbr027670.1, Pbr027735.1, Pbr027757.1, Pbr027836.1, Pbr027895.1, Pbr027919.1,
Pbr027935.1, Pbr027937.1, Pbr027994.1, Pbr028058.1, Pbr028084.1, Pbr028109.1, Pbr028153.1, Pbr028208.1, Pbr028287.1, Pbr028288.1, Pbr028289.1, Pbr028328.1, Pbr028398.1, Pbr028455.1, Pbr028467.1, Pbr028472.1, Pbr028474.1, Pbr028492.1, Pbr028513.1, Pbr028514.1, Pbr028553.1, Pbr028563.1, Pbr028602.1, Pbr028663.1, Pbr028687.1,
Pbr028718.1, Pbr028751.1, Pbr028785.1, Pbr028791.1, Pbr028807.1, Pbr028808.1, Pbr028827.1, Pbr028890.2, Pbr028925.1, Pbr028929.1, Pbr028940.1, Pbr028943.1, Pbr029006.1, Pbr029031.1, Pbr029039.1, Pbr029096.1, Pbr029097.1, Pbr029177.1, Pbr029178.1, Pbr029181.1, Pbr029237.1, Pbr029240.1, Pbr029256.1, Pbr029263.1, Pbr029284.1,
Pbr029289.1, Pbr029322.1, Pbr029375.2, Pbr029382.1, Pbr029429.1, Pbr029567.1, Pbr029621.1, Pbr029687.1, Pbr029690.1, Pbr029718.1, Pbr029742.1, Pbr029778.1, Pbr029784.1, Pbr029874.1, Pbr029878.1, Pbr029916.3, Pbr029929.1, Pbr029964.1, Pbr030032.1, Pbr030041.1, Pbr030114.1, Pbr030126.1, Pbr030132.2, Pbr030184.1, Pbr030186.1,
Pbr030205.1, Pbr030222.1, Pbr030273.1, Pbr030355.1, Pbr030361.1, Pbr030369.1, Pbr030375.1, Pbr030377.1, Pbr030408.1, Pbr030457.1, Pbr030459.1, Pbr030467.1, Pbr030601.1, Pbr030626.1, Pbr030651.1, Pbr030681.1, Pbr030693.1, Pbr030743.1, Pbr030752.1, Pbr030755.1, Pbr030757.1, Pbr030770.1, Pbr030800.1, Pbr030846.2, Pbr030887.1,
Pbr030889.1, Pbr030899.1, Pbr030906.5, Pbr030959.1, Pbr031038.1, Pbr031047.1, Pbr031077.1, Pbr031162.1, Pbr031194.3, Pbr031197.1, Pbr031200.1, Pbr031204.1, Pbr031206.1, Pbr031217.1, Pbr031259.2, Pbr031273.1, Pbr031274.1, Pbr031283.1, Pbr031321.1, Pbr031386.1, Pbr031464.1, Pbr031491.1, Pbr031503.1, Pbr031520.1, Pbr031535.1,
Pbr031592.1, Pbr031609.1, Pbr031618.1, Pbr031686.1, Pbr031748.1, Pbr031770.1, Pbr031778.1, Pbr031826.1, Pbr031849.1, Pbr031852.2, Pbr031882.2, Pbr031908.1, Pbr031923.1, Pbr031990.1, Pbr032002.1, Pbr032056.1, Pbr032123.1, Pbr032211.1, Pbr032238.3, Pbr032258.1, Pbr032378.1, Pbr032405.1, Pbr032414.1, Pbr032425.1, Pbr032428.1,
Pbr032502.1, Pbr032532.1, Pbr032575.1, Pbr032586.1, Pbr032597.1, Pbr032608.1, Pbr032615.1, Pbr032635.1, Pbr032730.1, Pbr032731.1, Pbr032734.1, Pbr032757.1, Pbr032766.2, Pbr032768.1, Pbr032787.2, Pbr032812.1, Pbr032826.1, Pbr032866.1, Pbr032877.1, Pbr032903.1, Pbr032914.1, Pbr032922.1, Pbr032991.1, Pbr033004.2, Pbr033022.1,
Pbr033056.1, Pbr033059.1, Pbr033108.1, Pbr033122.1, Pbr033146.1, Pbr033184.1, Pbr033313.1, Pbr033329.1, Pbr033352.1, Pbr033361.1, Pbr033401.1, Pbr033458.1, Pbr033541.1, Pbr033548.2, Pbr033609.1, Pbr033623.1, Pbr033628.1, Pbr033635.1, Pbr033644.1, Pbr033661.1, Pbr033681.1, Pbr033721.1, Pbr033734.1, Pbr033746.1, Pbr033900.1,
Pbr033909.1, Pbr033971.1, Pbr034007.1, Pbr034010.1, Pbr034032.1, Pbr034041.1, Pbr034056.1, Pbr034123.1, Pbr034162.1, Pbr034165.1, Pbr034192.1, Pbr034216.1, Pbr034294.1, Pbr034316.1, Pbr034351.1, Pbr034352.1, Pbr034354.1, Pbr034454.1, Pbr034476.1, Pbr034483.1, Pbr034503.1, Pbr034511.1, Pbr034566.1, Pbr034572.1, Pbr034655.1,
Pbr034663.1, Pbr034733.1, Pbr034751.1, Pbr034758.1, Pbr034766.1, Pbr034826.1, Pbr034836.1, Pbr034840.1, Pbr034844.1, Pbr034847.1, Pbr034943.1, Pbr034988.1, Pbr035009.1, Pbr035016.2, Pbr035029.1, Pbr035049.1, Pbr035080.1, Pbr035122.1, Pbr035159.3, Pbr035195.1, Pbr035215.1, Pbr035222.1, Pbr035223.1, Pbr035230.1, Pbr035238.1,
Pbr035272.1, Pbr035294.1, Pbr035314.1, Pbr035344.1, Pbr035440.1, Pbr035475.1, Pbr035488.1, Pbr035497.1, Pbr035503.1, Pbr035505.1, Pbr035511.2, Pbr035575.1, Pbr035579.1, Pbr035601.1, Pbr035646.1, Pbr035659.1, Pbr035708.1, Pbr035763.1, Pbr035826.1, Pbr035847.1, Pbr035906.1, Pbr035942.1, Pbr035945.1, Pbr036005.1, Pbr036084.1,
Pbr036134.1, Pbr036138.1, Pbr036144.1, Pbr036149.1, Pbr036153.1, Pbr036172.1, Pbr036185.1, Pbr036232.1, Pbr036251.2, Pbr036253.1, Pbr036256.1, Pbr036330.1, Pbr036340.1, Pbr036347.1, Pbr036348.1, Pbr036386.1, Pbr036414.1, Pbr036467.1, Pbr036497.1, Pbr036525.1, Pbr036582.1, Pbr036624.1, Pbr036627.1, Pbr036660.1, Pbr036695.1,
Pbr036735.1, Pbr036744.1, Pbr036773.1, Pbr036786.1, Pbr036788.1, Pbr036898.1, Pbr036930.1, Pbr036947.1, Pbr036967.1, Pbr037000.1, Pbr037024.1, Pbr037074.1, Pbr037110.2, Pbr037149.1, Pbr037160.1, Pbr037168.1, Pbr037193.1, Pbr037210.1, Pbr037241.1, Pbr037313.1, Pbr037319.1, Pbr037325.1, Pbr037367.1, Pbr037374.1, Pbr037414.1,
Pbr037438.1, Pbr037441.1, Pbr037462.1, Pbr037486.1, Pbr037528.1, Pbr037585.1, Pbr037591.1, Pbr037607.1, Pbr037627.1, Pbr037651.1, Pbr037763.1, Pbr037796.1, Pbr037811.2, Pbr037817.1, Pbr037824.1, Pbr037830.1, Pbr037878.1, Pbr037885.1, Pbr037892.1, Pbr037977.1, Pbr038037.1, Pbr038108.1, Pbr038112.1, Pbr038142.1, Pbr038193.1,
Pbr038227.1, Pbr038232.1, Pbr038237.1, Pbr038238.1, Pbr038249.1, Pbr038250.1, Pbr038251.1, Pbr038259.2, Pbr038266.1, Pbr038280.1, Pbr038321.1, Pbr038352.1, Pbr038355.1, Pbr038375.1, Pbr038418.1, Pbr038436.1, Pbr038498.1, Pbr038500.1, Pbr038501.1, Pbr038507.1, Pbr038527.1, Pbr038552.1, Pbr038563.1, Pbr038586.1, Pbr038600.1,
Pbr038604.1, Pbr038625.1, Pbr038674.1, Pbr038726.1, Pbr038741.1, Pbr038798.1, Pbr038834.1, Pbr038864.1, Pbr038893.1, Pbr038896.5, Pbr038904.1, Pbr038913.1, Pbr038945.1, Pbr038992.1, Pbr039024.1, Pbr039047.1, Pbr039059.1, Pbr039066.1, Pbr039067.1, Pbr039084.1, Pbr039110.1, Pbr039138.1, Pbr039172.1, Pbr039196.1, Pbr039207.1,
Pbr039253.2, Pbr039265.1, Pbr039282.1, Pbr039341.1, Pbr039351.1, Pbr039379.1, Pbr039400.1, Pbr039402.1, Pbr039423.2, Pbr039502.1, Pbr039526.1, Pbr039529.1, Pbr039608.1, Pbr039613.1, Pbr039621.1, Pbr039645.1, Pbr039713.1, Pbr039764.1, Pbr039772.2, Pbr039796.1, Pbr039850.1, Pbr039950.1, Pbr039953.1, Pbr039954.1, Pbr039970.1,
Pbr039977.1, Pbr039987.1, Pbr040063.1, Pbr040069.1, Pbr040080.1, Pbr040170.1, Pbr040191.1, Pbr040193.1, Pbr040197.1, Pbr040256.1, Pbr040262.1, Pbr040312.1, Pbr040338.1, Pbr040348.1, Pbr040362.1, Pbr040408.1, Pbr040452.1, Pbr040468.2, Pbr040479.1, Pbr040547.1, Pbr040564.1, Pbr040626.1, Pbr040628.2, Pbr040642.1, Pbr040662.1,
Pbr040697.2, Pbr040713.1, Pbr040737.1, Pbr041037.1, Pbr041049.1, Pbr041053.1, Pbr041081.1, Pbr041090.1, Pbr041128.1, Pbr041141.1, Pbr041167.1, Pbr041174.1, Pbr041213.1, Pbr041256.2, Pbr041296.1, Pbr041299.1, Pbr041319.1, Pbr041337.1, Pbr041356.1, Pbr041359.1, Pbr041418.1, Pbr041427.1, Pbr041442.1, Pbr041452.1, Pbr041474.1,
Pbr041476.1, Pbr041505.1, Pbr041564.1, Pbr041663.1, Pbr041681.1, Pbr041795.2, Pbr041818.1, Pbr041829.1, Pbr041849.1, Pbr041882.1, Pbr041884.1, Pbr041891.1, Pbr041901.1, Pbr041918.1, Pbr042042.1, Pbr042049.1, Pbr042055.1, Pbr042065.1, Pbr042083.2, Pbr042156.1, Pbr042303.1, Pbr042403.1, Pbr042406.1, Pbr042483.1, Pbr042563.1,
Pbr042575.1, Pbr042578.2, Pbr042582.1, Pbr042587.3, Pbr042624.1, Pbr042642.1, Pbr042652.1, Pbr042673.1, Pbr042687.1, Pbr042693.1, Pbr042697.1, Pbr042701.1, Pbr042702.1, Pbr042710.1, Pbr042712.1, Pbr042734.1, Pbr042740.1, Pbr042749.1, Pbr042761.1, Pbr042775.1, Pbr042777.1, Pbr042784.1, Pbr042786.1, Pbr042806.1, Pbr042811.1,
Pbr042825.1, Pbr042835.1, Pbr042847.1, Pbr042855.1, Pbr042857.1, Pbr042867.1, Pbr042881.1, Pbr042897.1, Pbr042920.1
